Asparagine biosynthesis in Paraphotobacterium marinum NSCS20N07D

Genome GCF_002216855.1 (Gammaproteobacteria); 1 of 2 orthologous groups present.

- AsnB, Asparagine synthetase B (glutamine-hydrolyzing) (COG0367; EC 6.3.5.4): CF386_RS05670 (WP_089073437.1, 553 aa)
  L-aspartate + L-glutamine + ATP + H2O = L-asparagine + L-glutamate + AMP + diphosphate + H(+)
Not found in this genome: AsnA (COG2502)
